Hydrogen sulfide biosynthesis in Arenicella xantha

Class: Sulfur metabolism. Proteins placed by automatic annotation (unreviewed entries).

Sub-pathway: sulfite from sulfate
Step 1 of 3: sulfate adenylyltransferase (EC 2.7.7.4). Genes: sat (DFR28_101106, A0A395JM51)
  sulfate + ATP + H(+) = adenosine 5'-phosphosulfate + diphosphate [RHEA:18133]
Step 2 of 3: adenylyl-sulfate kinase (EC 2.7.1.25). Genes: cysC (DFR28_101107, A0A395JQ27)
  adenosine 5'-phosphosulfate + ATP = 3'-phosphoadenylyl sulfate + ADP + H(+) [RHEA:24152]
